CTP biosynthesis via de novo pathway in Microbacterium mangrovi

Class: Pyrimidine metabolism. Proteins placed by automatic annotation (unreviewed entries).

Sub-pathway: UDP from UMP (UMPK route)
Step 1 of 1: UMP kinase (EC 2.7.4.22). Genes: pyrH (LK09_12265, A0A0B2A7I8)
  UMP + ATP = UDP + ADP [RHEA:24400]

Sub-pathway: CTP from UDP
Step 2 of 2: CTP synthase (glutamine hydrolyzing) (EC 6.3.4.2). Genes: pyrG (LK09_03530, A0A0B2A6E0)
  UTP + L-glutamine + ATP + H2O = CTP + L-glutamate + ADP + phosphate + 2 H(+) [RHEA:26426]
  L-glutamine + H2O = L-glutamate + NH4(+) [RHEA:15889]
  UTP + NH4(+) + ATP = CTP + ADP + phosphate + 2 H(+) [RHEA:16597]
